DNA replication in Thermococcus peptonophilus

Class: Genetic information processing. Proteins placed by automatic annotation (unreviewed entries).

Member: ribonucleoside-diphosphate reductase (EC 1.17.4.1). Genes: A0127_06450 (A0A142CVN7)
  a 2'-deoxyribonucleoside 5'-diphosphate + [thioredoxin]-disulfide + H2O = a ribonucleoside 5'-diphosphate + [thioredoxin]-dithiol [RHEA:23252]
